Oxidoreductases: acting on NADH or NADPH (EC 1.6) in the metabolic network seed_Seed160488_1 of Pseudomonas putida (strain ATCC 47054 / DSM 6125 / CFBP 8728 / NCIMB 11950 / KT2440)

- quinone reductase (rxn08976): NADH + H(+) + 2-demethylmenaquinone-8 => NAD(+) + 2-demethylmenaquinol-8 [cytoplasm]. Genes: peg.617 or peg.2841. EC 1.6.5.2
- NADPH:NAD+ oxidoreductase (rxn00083): NADH + NADP(+) <=> NAD(+) + NADPH [cytoplasm]. Genes: peg.2130 or (peg.155 and peg.5353 and peg.5354). EC 1.6.1.1
- NADH dehydrogenase (menaquinone-8 & 0 protons) (rxn08971): NADH + menaquinone-8 + H(+) => NAD(+) + menaquinol-8 [cytoplasm]. Genes: peg.617 or peg.2841. EC 1.6.5.3
- dihydronicotinamide adenine dinucleotide-coenzyme Q reductase (rxn08975): NADH + ubiquinone-8 + H(+) => ubiquinol-8 + NAD(+) [cytoplasm]. Genes: peg.617 or peg.2841. EC 1.6.5.9
